Organism: Marchantia polymorpha
Source: MapMan bin assignment (MapMan store resource 538)

Genes assigned to this bin (1):
- mapoly0024s0029

MapMan bin: Redox homeostasis > thiol-based redox regulation > thioredoxin activities > plastidial thioredoxin (CDSP32)
Identifier: 10.4.3.10
Parent bin: Redox homeostasis > thiol-based redox regulation > thioredoxin activities
